Glutathione biosynthesis in Rozella allomycis CSF55

Class: Sulfur metabolism. Proteins placed by automatic annotation (unreviewed entries).

Sub-pathway: glutathione from L-cysteine and L-glutamate
Step 1 of 2: glutamate--cysteine ligase (EC 6.3.2.2). Genes: O9G_001022 (A0A075AN02)
  L-cysteine + L-glutamate + ATP = gamma-L-glutamyl-L-cysteine + ADP + phosphate + H(+) [RHEA:13285]

Not placed at a step:
Other members. Genes: O9G_000539 (A0A075AW20)
